Glycine, serine, alanine, and threonine metabolism in Dethiosulfovibrio salsuginis USBA 82
Subsystem of EMBL GEMs Dethiosulfovibrio salsuginis USBA 82, a genome-scale metabolic model of Dethiosulfovibrio salsuginis USBA 82. It holds 3 reactions and 3 genes.
The model file names no subsystems; reactions are grouped by the subsystem or pathway that their identifiers have in BiGG, VMH, KEGG or MetaCyc, so a group may be only a fragment of its pathway.

- L-2-Amino-3-oxobutanoate + CoA → Acetyl-CoA + Glycine in the cytosol. Glycine C acetyltransferase  irreversible (EC 2.3.1.37), encoded by WP_085544708.1.
- L-Allo-threonine → Acetaldehyde + Glycine in the cytosol. L-allo-Threonine Aldolase (EC 4.1.2.5), encoded by WP_085545623.1.
- L-Threonine → Acetaldehyde + Glycine in the cytosol. Threonine aldolase (EC 4.1.2.5), encoded by WP_085544036.1 or WP_085545623.1.

Genes: WP_085544708.1, WP_085545623.1, WP_085544036.1